A KEGG organism pathway
Organism: Pseudaeromonas aegiceratis (Prokaryotes > Bacteria > other Gammaproteobacteria > Pseudaeromonas)
Projected from a reference pathway through KEGG orthologs, so not all of it need apply to this organism.

## Reaction sequence 1 (genes listed for only part of it)
1. D-Glucose 1-phosphate => UDP-glucose. UTP + D-Glucose 1-phosphate <=> Diphosphate + UDP-glucose (R00289, EC 2.7.7.9). Catalysed by UTP--glucose-1-phosphate uridylyltransferase: galU (ABHF91_11350).
2. UDP-glucose => Amylose. Reaction R00292. No gene is listed for this step.
3. From the substrate of step 1: D-Glucose 1-phosphate => ADP-glucose. ATP + D-Glucose 1-phosphate <=> Diphosphate + ADP-glucose (R00948, EC 2.7.7.27). Catalysed by glucose-1-phosphate adenylyltransferase: glgC (ABHF91_06240), glgC (ABHF91_06525), glgC (ABHF91_14845).
4. ADP-glucose => Amylose. ADP-glucose + Amylose <=> ADP + Amylose (R02421, EC 2.4.1.21). Catalysed by starch synthase: glgA (ABHF91_14850).
5. Amylose <=> Starch (R02110, EC 2.4.1.18). Catalysed by 1,4-alpha-glucan branching enzyme: glgB (ABHF91_11075).

## Reaction sequence 2
1. Starch => D-Glucose 1-phosphate. Starch + Orthophosphate <=> Amylose + D-Glucose 1-phosphate (R02111, EC 2.4.1.1). Catalysed by glycogen phosphorylase: ABHF91_06235; 4-alpha-glucanotransferase: malQ (ABHF91_11080); pullulanase: pulA (ABHF91_15810), pulA (ABHF91_15815).
2. D-Glucose 1-phosphate <=> D-Glucose 6-phosphate (R08639, EC 5.4.2.2). Catalysed by phosphoglucomutase: pgm (ABHF91_06230).

## Reaction sequence 3 (genes listed for only part of it)
1. D-Glucose 1-phosphate => ADP-glucose. Reaction R00948 (glgC), as in step 3 of reaction sequence 1.
2. ADP-glucose => Amylose. Reaction R02421 (glgA), as in step 4 of reaction sequence 1.
3. Amylose => Starch. Reaction R02110 (glgB), as in step 5 of reaction sequence 1.
4. Starch => Maltodextrin. Starch + n H2O <=> (n+1) Maltodextrin (R11261, EC 3.2.1.68). Catalysed by isoamylase: glgX (ABHF91_08530), glgX (ABHF91_11070), glgX (ABHF91_13180).
5. Maltodextrin <=> 1-alpha-D-[(1->4)-alpha-D-Glucosyl](n-1)-alpha-D-glucopyranoside. Reaction R01824. No gene is listed for this step.
6. 1-alpha-D-[(1->4)-alpha-D-Glucosyl](n-1)-alpha-D-glucopyranoside => alpha,alpha-Trehalose. 1-alpha-D-[(1->4)-alpha-D-Glucosyl](n-1)-alpha-D-glucopyranoside + H2O <=> alpha,alpha-Trehalose + Maltodextrin (R11256, EC 3.2.1.141). Catalysed by maltooligosyltrehalose trehalohydrolase: treZ (ABHF91_16720).

## Further reactions
* D-Glucose => D-Glucose 6-phosphate. ATP + D-Glucose <=> ADP + D-Glucose 6-phosphate (R00299, EC 2.7.1.2). Catalysed by glucokinase: glk (ABHF91_10250).
* D-Glucose 6-phosphate <=> D-Fructose 6-phosphate (R00771, EC 5.3.1.9). Catalysed by glucose-6-phosphate isomerase: pgi (ABHF91_00395).
* alpha,alpha'-Trehalose 6-phosphate => D-Glucose + D-Glucose 6-phosphate. H2O + alpha,alpha'-Trehalose 6-phosphate <=> D-Glucose + D-Glucose 6-phosphate (R00837, EC 3.2.1.122, 3.2.1.93). Catalysed by trehalose-6-phosphate hydrolase: treC (ABHF91_16180); maltose-6'-phosphate glucosidase: ABHF91_00280.
* alpha,alpha-Trehalose => alpha,alpha'-Trehalose 6-phosphate. alpha,alpha-Trehalose + Protein N(pi)-phospho-L-histidine <=> alpha,alpha'-Trehalose 6-phosphate + Protein histidine (R02780, EC 2.7.1.201). Catalysed by sugar PTS system EIIA component: crr (ABHF91_04965); trehalose PTS system EIIBC or EIIBCA component: treB (ABHF91_16175).
* Cellobiose => D-Glucose. Cellobiose + H2O <=> 2 D-Glucose (R00306, EC 3.2.1.21). Catalysed by beta-glucosidase: ABHF91_01735, ABHF91_09615, ABHF91_14675.
* 6-Phospho-beta-D-glucosyl-(1,4)-D-glucose => D-Glucose 6-phosphate + D-Glucose. 6-Phospho-beta-D-glucosyl-(1,4)-D-glucose + H2O <=> D-Glucose + D-Glucose 6-phosphate (R00839, EC 3.2.1.86). Catalysed by 6-phospho-beta-glucosidase: ABHF91_09420; 6-phospho-beta-glucosidase: ABHF91_05100, ABHF91_06305.
* Cellulose => Cellodextrin. Cellulose + H2O <=> Cellulose + Cellodextrin (R11307, EC 3.2.1.4). Catalysed by endoglucanase: ABHF91_07640.
* Cellodextrin => Cellobiose + D-Glucose. Cellodextrin + (n-2) H2O <=> (n-2) D-Glucose + Cellobiose (R02887, EC 3.2.1.21). Catalysed by beta-glucosidase: ABHF91_01735, ABHF91_09615, ABHF91_14675.
* Cellodextrin <=> Cellobiose (R11308, EC 3.2.1.4). Catalysed by endoglucanase: ABHF91_07640.
* Starch <=> Dextrin + Maltose (R02112, EC 3.2.1.1). Catalysed by alpha-amylase: ABHF91_00685, ABHF91_05550, ABHF91_05555, ABHF91_15000; maltose alpha-D-glucosyltransferase / alpha-amylase: ABHF91_03650, ABHF91_12215.
* Maltose => D-Glucose. Maltose + H2O <=> 2 D-Glucose (R00028, EC 3.2.1.20). Catalysed by alpha-glucosidase: malZ (ABHF91_04505), malZ (ABHF91_16080).
* Maltose <=> alpha,alpha-Trehalose (R01557, EC 5.4.99.16). Catalysed by maltose alpha-D-glucosyltransferase / alpha-amylase: ABHF91_03650, ABHF91_12215.
* Maltose => Maltose 6'-phosphate. Protein N(pi)-phospho-L-histidine + Maltose <=> Protein histidine + Maltose 6'-phosphate (R04111, EC 2.7.1.208). Catalysed by sugar PTS system EIIA component: crr.
* Maltose 6'-phosphate => D-Glucose + D-Glucose 6-phosphate. H2O + Maltose 6'-phosphate <=> D-Glucose + D-Glucose 6-phosphate (R00838, EC 3.2.1.122). Catalysed by maltose-6'-phosphate glucosidase: ABHF91_00280.
* Maltose => D-Glucose + Amylose. Amylose + n D-Glucose <=> n Maltose (R05196, EC 2.4.1.25). Catalysed by 4-alpha-glucanotransferase: malQ.
* Maltodextrin => Maltose. Maltodextrin + H2O <=> Maltose (R11262, EC 3.2.1.1). Catalysed by alpha-amylase: ABHF91_00685, ABHF91_05550, ABHF91_05555, ABHF91_15000; maltose alpha-D-glucosyltransferase / alpha-amylase: ABHF91_03650, ABHF91_12215.
* Sucrose => D-Glucose + D-Fructose. Sucrose + H2O <=> D-Fructose + D-Glucose (R00801, EC 3.2.1.20, 3.2.1.26). Catalysed by alpha-glucosidase: malZ; beta-fructofuranosidase: ABHF91_06705.
* D-Fructose => D-Fructose 6-phosphate. ATP + D-Fructose <=> ADP + D-Fructose 6-phosphate (R00760, EC 2.7.1.4). Catalysed by fructokinase: ABHF91_06720.
* Sucrose => Sucrose 6-phosphate. Sucrose + Protein N(pi)-phospho-L-histidine <=> Sucrose 6-phosphate + Protein histidine (R00811, EC 2.7.1.211). Catalysed by sucrose PTS system EIIBCA or EIIBC component: ABHF91_06710.
* Sucrose 6-phosphate => D-Fructose + D-Glucose 6-phosphate. Sucrose 6-phosphate + H2O <=> D-Fructose + D-Glucose 6-phosphate (R03921, EC 3.2.1.26). Catalysed by beta-fructofuranosidase: ABHF91_06705.
* beta-D-Glucoside => D-Glucose. beta-D-Glucoside + H2O <=> D-Glucose + ROH (R03527, EC 3.2.1.21). Catalysed by beta-glucosidase: ABHF91_01735, ABHF91_09615, ABHF91_14675.

Name of this pathway: Starch and sucrose metabolism - Pseudaeromonas aegiceratis
KEGG pathway pagi00500
Class: Metabolism > Carbohydrate metabolism

## Modules complete in this genome
* Glycogen degradation, glycogen => glucose-6P (M00855)
* Glycogen biosynthesis, glucose-1P => glycogen/starch (M00854)
